G1/S-specific cyclin-D1 (CCND1, UniProt Q2KI22)

Organism: Bos taurus

Function:
Regulatory component of the cyclin D1-CDK4 (DC) complex that phosphorylates and inhibits members of the retinoblastoma (RB) protein family including RB1 and regulates the cell-cycle during G(1)/S transition. Phosphorylation of RB1 allows dissociation of the transcription factor E2F from the RB/E2F complex and the subsequent transcription of E2F target genes which are responsible for the progression through the G(1) phase. Hypophosphorylates RB1 in early G(1) phase. Cyclin D-CDK4 complexes are major integrators of various mitogenenic and antimitogenic signals. Also substrate for SMAD3, phosphorylating SMAD3 in a cell-cycle-dependent manner and repressing its transcriptional activity. Component of the ternary complex, cyclin D1/CDK4/CDKN1B, required for nuclear translocation and activity of the cyclin D-CDK4 complex. Exhibits transcriptional corepressor activity with INSM1 on the NEUROD1 and INS promoters in a cell cycle-independent manner (By similarity).

Regulation:
CDC2-PCNA-CCNB1-GADD45B complex activates (+) [G1/S-specific cyclin-D1:Cyclin-dependent kinase 4:Proliferating cell nuclear antigen]
Proliferating cell nuclear antigen activates (+) [G1/S-specific cyclin-D1:Cyclin-dependent kinase 4:Proliferating cell nuclear antigen]
[G1/S-specific cyclin-D1:Cyclin-dependent kinase 4:Proliferating cell nuclear antigen] activates (+) [Retinoblastoma-associated protein:Transcription factor E2F1]
Protein BTG2 inhibits (-) G1/S-specific cyclin-D1
G1/S-specific cyclin-D1 activates (+) RB1 - Phosphate